Sox8
Organism: Mus musculus (translated from human by orthology)
Evidence: text mining, prediction, high-throughput screens or automatic expansion of pathway diagrams; not curated as such by hand
Identifier: Q04886
Protein name: Transcription factor SOX-8

Text-mined or predicted regulation:
- Transcription factors without a cited paper, each regulates transcription of Sox8: Cebpa, E2f1, Egr1, Fos, Stat1, Tfap2c [PAZAR, DoRothEA confidence D]; Ctcf, Ep300, Gabpa, Rad21 [ENCODE-distal]